A KEGG organism pathway
Organism: Candidatus Ponderosibacter sp. Uisw_141_02 (Prokaryotes > Bacteria > Alphaproteobacteria > Ponderosibacter)
The steps and any description are KEGG's general ones. This genome's genes are matched to them by orthology.
Only part of this genome's gene assignments is listed here.

Reactions
- Chorismate => Anthranilate. Chorismate + L-Glutamine <=> Anthranilate + Pyruvate + L-Glutamate (R00986, EC 4.1.3.27). Catalysed by anthranilate synthase component I: trpE (ABXT40_04980).

The pathway described above: Phenazine biosynthesis - Candidatus Ponderosibacter sp. Uisw_141_02
KEGG pathway pond00405
Class: Metabolism > Biosynthesis of other secondary metabolites
